Pathway: Pinene, camphor and geraniol degradation - Bradyrhizobium pachyrhizi
KEGG pathway bpah00907
Organism: Bradyrhizobium pachyrhizi (Prokaryotes > Bacteria > Alphaproteobacteria > Bradyrhizobium)
Derived from the reference map by orthology, which does not show that the pathway is active here.
Class: Metabolism > Metabolism of terpenoids and polyketides

## Reactions
* Geranoyl-CoA => 3-(4-Methylpent-3-en-1-yl)pent-2-enedioyl-CoA. ATP + Geranoyl-CoA + HCO3- <=> ADP + Orthophosphate + 3-(4-Methylpent-3-en-1-yl)pent-2-enedioyl-CoA (R03494, EC 6.4.1.5). Catalysed by geranyl-CoA carboxylase alpha subunit: QA639_03130; geranyl-CoA carboxylase beta subunit: QA639_03125.
* 3-Hydroxy-3-(4-methylpent-3-en-1-yl)glutaryl-CoA => 7-Methyl-3-oxo-6-octenoyl-CoA. 3-Hydroxy-3-(4-methylpent-3-en-1-yl)glutaryl-CoA <=> 7-Methyl-3-oxo-6-octenoyl-CoA + Acetate (R08090, EC 4.1.3.4). Catalysed by hydroxymethylglutaryl-CoA lyase: QA639_00720, QA639_09945, QA639_21975.
* (2E)-5-Methylhexa-2,4-dienoyl-CoA => 3-Hydroxy-5-methylhex-4-enoyl-CoA. (2E)-5-Methylhexa-2,4-dienoyl-CoA + H2O <=> 3-Hydroxy-5-methylhex-4-enoyl-CoA (R08093, EC 4.2.1.17). Catalysed by enoyl-CoA hydratase: QA639_15750; 3-hydroxyacyl-CoA dehydrogenase / enoyl-CoA hydratase / 3-hydroxybutyryl-CoA epimerase: QA639_38940, QA639_10995.
* 3-Hydroxy-5-methylhex-4-enoyl-CoA => 5-Methyl-3-oxo-4-hexenoyl-CoA. 3-Hydroxy-5-methylhex-4-enoyl-CoA + NAD+ <=> 5-Methyl-3-oxo-4-hexenoyl-CoA + NADH + H+ (R08094, EC 1.1.1.35). Catalysed by 3-hydroxyacyl-CoA dehydrogenase / enoyl-CoA hydratase / 3-hydroxybutyryl-CoA epimerase: QA639_38940, QA639_10995.
* cis-2-Methyl-5-isopropylhexa-2,5-dienoyl-CoA => 3-Hydroxy-2,6-dimethyl-5-methylene-heptanoyl-CoA. cis-2-Methyl-5-isopropylhexa-2,5-dienoyl-CoA + H2O <=> 3-Hydroxy-2,6-dimethyl-5-methylene-heptanoyl-CoA (R06411, EC 4.2.1.17). Catalysed by enoyl-CoA hydratase: QA639_15750; 3-hydroxyacyl-CoA dehydrogenase / enoyl-CoA hydratase / 3-hydroxybutyryl-CoA epimerase: QA639_38940, QA639_10995.
* trans-2-Methyl-5-isopropylhexa-2,5-dienoyl-CoA => 3-Hydroxy-2,6-dimethyl-5-methylene-heptanoyl-CoA. trans-2-Methyl-5-isopropylhexa-2,5-dienoyl-CoA + H2O <=> 3-Hydroxy-2,6-dimethyl-5-methylene-heptanoyl-CoA (R06412, EC 4.2.1.17). Catalysed by enoyl-CoA hydratase: QA639_15750; 3-hydroxyacyl-CoA dehydrogenase / enoyl-CoA hydratase / 3-hydroxybutyryl-CoA epimerase: QA639_38940, QA639_10995.
* Links (R)-(+)-Citronellal and Citronellate. (R)-(+)-Citronellal + NAD+ + H2O <=> Citronellate + NADH + H+ (R08087, EC 1.2.1.-). Catalysed by citronellol/citronellal dehydrogenase: QA639_01335.
* Citronellyl-CoA => Geranoyl-CoA. Citronellyl-CoA + Acceptor <=> Geranoyl-CoA + Reduced acceptor (R08089, EC 1.3.99.-). Catalysed by citronellyl-CoA dehydrogenase: QA639_03095.
* Links (S)-(-)-Citronellal and Citronellate. (S)-(-)-Citronellal + NAD+ + H2O <=> Citronellate + NADH + H+ (R08096, EC 1.2.1.-). Catalysed by citronellol/citronellal dehydrogenase: QA639_01335.
* Links beta-Citronellol and (R)-(+)-Citronellal. beta-Citronellol + NAD+ <=> (R)-(+)-Citronellal + NADH + H+ (R10125, EC 1.1.1.-). Catalysed by citronellol/citronellal dehydrogenase: QA639_01335.
* Links (-)-Citronellol and (S)-(-)-Citronellal. (-)-Citronellol + NAD+ <=> (S)-(-)-Citronellal + NADH + H+ (R10126, EC 1.1.1.-). Catalysed by citronellol/citronellal dehydrogenase: QA639_01335.
